Pathway: Nitrogen metabolism - Nocardioides panacisoli
KEGG pathway npc00910
Organism: Nocardioides panacisoli (Prokaryotes > Bacteria > Actinomycetota > Nocardioides)
Derived from the reference map by orthology, which does not show that the pathway is active here.
Class: Metabolism > Energy metabolism

Assimilatory nitrate reduction, nitrate => ammonia (module M00531, partly present)
(1) Nitrate <=> Nitrite. Nitrite + Acceptor + H2O <=> Nitrate + Reduced acceptor (R00798, EC 1.7.99.-). Catalysed by assimilatory nitrate reductase electron transfer subunit: KUV85_12480; assimilatory nitrate reductase catalytic subunit: KUV85_12485.
(2) Nitrite => Ammonia. Ammonia + 3 NAD+ + 2 H2O <=> Nitrite + 3 NADH + 3 H+ (R00787, EC 1.7.1.15). Catalysed by nitrite reductase (NADH) large subunit: nirB (KUV85_12475); nitrite reductase (NADH) small subunit: nirD (KUV85_10135), nirD (KUV85_12470).

Further reactions
- Carbamoyl phosphate => Carbamate. ATP + Carbamate <=> ADP + Carbamoyl phosphate (R01395, EC 2.7.2.2). Catalysed by carbamate kinase: KUV85_11080.
- Ammonia => L-Glutamine. ATP + L-Glutamate + Ammonia <=> ADP + Orthophosphate + L-Glutamine (R00253, EC 6.3.1.2). Catalysed by glutamine synthetase: glnA (KUV85_06555), KUV85_06650.
- L-Glutamate <=> Ammonia. L-Glutamate + NAD+ + H2O <=> 2-Oxoglutarate + Ammonia + NADH + H+ (R00243, EC 1.4.1.2). Catalysed by glutamate dehydrogenase: KUV85_08755.
- L-Glutamate <=> Ammonia. L-Glutamate + NADP+ + H2O <=> 2-Oxoglutarate + Ammonia + NADPH + H+ (R00248, EC 1.4.1.13, 1.4.1.4). Catalysed by glutamate dehydrogenase (NADP+): gdhA (KUV85_12410); glutamate synthase (NADPH) large chain: gltB (KUV85_03560); glutamate synthase (NADPH) small chain: KUV85_03565.
- L-Glutamine => L-Glutamate. 2 L-Glutamate + NADP+ <=> L-Glutamine + 2-Oxoglutarate + NADPH + H+ (R00114, EC 1.4.1.13). Catalysed by glutamate synthase (NADPH) large chain: gltB; glutamate synthase (NADPH) small chain: KUV85_03565.
- CO2 => HCO3-. HCO3- + H+ <=> CO2 + H2O (R10092, EC 4.2.1.1). Catalysed by carbonic anhydrase: KUV85_06730.
- HCO3- + Cyanate => Carbamate. Cyanate + H+ + HCO3- <=> CO2 + Carbamate (R03546, EC 4.2.1.104). Catalysed by cyanate lyase: cynS (KUV85_13085).

Other genes on the map
- KUV85_12490: NarK/NasA family nitrate transporter [K02575]
